Organism: Carica papaya
Source: MapMan bin assignment (PLAZA 5.0)

Genes assigned to this bin (2):
- Cpa.g.sc0.91
- Cpa.g.sc2.296

MapMan bin: Chromatin organisation > post-translational histone modification > PRC1 bifunctional histone ubiquitination and methylation reader complex > associated factors > regulatory protein (VAL)
Identifier: 12.3.6.2.3
Parent bin: Chromatin organisation > post-translational histone modification > PRC1 bifunctional histone ubiquitination and methylation reader complex > associated factors
